EMBL GEMs Knoellia sinensis KCTC 19936: Membrane Lipid Metabolism
Organism: Knoellia sinensis KCTC 19936
52 reactions and 20 genes.
The model file names no subsystems; reactions are grouped by the subsystem or pathway that their identifiers have in BiGG, VMH, KEGG or MetaCyc, so a group may be only a fragment of its pathway.

reaction | equation | compartment | EC | gene rule | PMID
ACOAD1f: Acyl-CoA dehydrogenase (butanoyl-CoA) | Butanoyl-CoA + FAD <=> Crotonoyl-CoA + FADH2 | cytosol | 1.3.99.3 | WP_035913066.1 or WP_035914170.1 or WP_035917025.1 or WP_035918052.1 | -
ECOAH1: 3-hydroxyacyl-CoA dehydratase (3-hydroxybutanoyl-CoA) | (S)-3-Hydroxybutanoyl-CoA <=> Crotonoyl-CoA + H2O | cytosol | 4.2.1.55 | WP_035914141.1 or WP_035916025.1 or WP_035916417.1 | -
ACOAD2f: Acyl-CoA dehydrogenase (hexanoyl-CoA) | FAD + Hexanoyl-CoA (n-C6:0CoA) <=> FADH2 + Trans-Hex-2-enoyl-CoA | cytosol | 1.3.99.3 | WP_035913066.1 or WP_035914170.1 or WP_035917025.1 or WP_035918052.1 | -
ECOAH2: 3-hydroxyacyl-CoA dehydratase (3-hydroxyhexanoyl-CoA) | (S)-3-Hydroxyhexanoyl-CoA <=> H2O + Trans-Hex-2-enoyl-CoA | cytosol | 4.2.1.74 | WP_035910923.1 or WP_035914141.1 or WP_035916025.1 or WP_035916417.1 | -
ACOAD3f: Acyl-CoA dehydrogenase (octanoyl-CoA) | FAD + Octanoyl-CoA (n-C8:0CoA) <=> FADH2 + Trans-Oct-2-enoyl-CoA | cytosol | 1.3.99.3 | WP_035913066.1 or WP_035914170.1 or WP_035917025.1 or WP_035918052.1 | -
ECOAH3: 3-hydroxyacyl-CoA dehydratase (3-hydroxyoctanoyl-CoA) | (S)-3-Hydroxyoctanoyl-CoA <=> H2O + Trans-Oct-2-enoyl-CoA | cytosol | 4.2.1.74 | WP_035910923.1 or WP_035914141.1 or WP_035916025.1 or WP_035916417.1 | -
ACOAD5f: Acyl-CoA dehydrogenase (dodecanoyl-CoA) | Dodecanoyl-CoA (n-C12:0CoA) + FAD => Trans-Dodec-2-enoyl-CoA + FADH2 | cytosol | 1.3.99.3 | WP_035913066.1 or WP_035914170.1 or WP_035917025.1 or WP_035918052.1 | -
ECOAH5: 3-hydroxyacyl-CoA dehydratase (3-hydroxydodecanoyl-CoA) | (S)-3-Hydroxydodecanoyl-CoA <=> Trans-Dodec-2-enoyl-CoA + H2O | cytosol | 4.2.1.74 | WP_035914141.1 or WP_035916025.1 or WP_035916417.1 | -
ACOAD6f: Acyl-CoA dehydrogenase (tetradecanoyl-CoA) | FAD + Tetradecanoyl-CoA (n-C14:0CoA) <=> FADH2 + Trans-Tetradec-2-enoyl-CoA | cytosol | 1.3.99.3 | WP_035913066.1 or WP_035914170.1 or WP_035917025.1 or WP_035918052.1 | -
CTECOAI6: 3-cis-2-trans-enoyl-CoA isomerase | Tetradecenoyl-CoA (n-C14:1CoA) <=> Trans-Tetradec-2-enoyl-CoA | cytosol | 5.3.3.8 | WP_035914141.1 or WP_035916025.1 or WP_035916417.1 | -
ECOAH6: 3-hydroxyacyl-CoA dehydratase (3-hydroxytetradecanoyl-CoA) | (S)-3-Hydroxytetradecanoyl-CoA <=> H2O + Trans-Tetradec-2-enoyl-CoA | cytosol | 4.2.1.74 | WP_035910923.1 or WP_035914141.1 or WP_035916025.1 or WP_035916417.1 | -
ACOAD8f: Acyl-CoA dehydrogenase (octadecanoyl-CoA) | FAD + Stearoyl-CoA (n-C18:0CoA) <=> FADH2 + Trans-Octadec-2-enoyl-CoA | cytosol | - | WP_035913066.1 or WP_035914170.1 or WP_035917025.1 or WP_035918052.1 | -
CTECOAI8: 3-cis-2-trans-enoyl-CoA isomerase | Octadecenoyl-CoA (n-C18:1CoA) <=> Trans-Octadec-2-enoyl-CoA | cytosol | 5.3.3.8 | WP_035914141.1 or WP_035916025.1 or WP_035916417.1 | -
ECOAH8: 3-hydroxyacyl-CoA dehydratase (3-hydroxyoctadecanoyl-CoA) | (S)-3-Hydroxyoctadecanoyl-CoA <=> H2O + Trans-Octadec-2-enoyl-CoA | cytosol | 4.2.1.134 | WP_035914141.1 or WP_035916025.1 or WP_035916417.1 | -
CTECOAI7: 3-cis-2-trans-enoyl-CoA isomerase | Hexadecenoyl-CoA (n-C16:1CoA) <=> Trans-Hexadec-2-enoyl-CoA | cytosol | 5.3.3.8 | WP_035914141.1 or WP_035916025.1 or WP_035916417.1 | -
ACOAD7f: Acyl-CoA dehydrogenase (hexadecanoyl-CoA) | FAD + Palmitoyl-CoA (n-C16:0CoA) <=> FADH2 + Trans-Hexadec-2-enoyl-CoA | cytosol | 1.3.99.3 | WP_035913066.1 or WP_035914170.1 or WP_035917025.1 or WP_035918052.1 | -
ECOAH7: 3-hydroxyacyl-CoA dehydratase (3-hydroxyhexadecanoyl-CoA) | (S)-3-Hydroxyhexadecanoyl-CoA <=> H2O + Trans-Hexadec-2-enoyl-CoA | cytosol | 4.2.1.74 | WP_035910923.1 or WP_035914141.1 or WP_035916025.1 or WP_035916417.1 | -
ACACT1r: Acetyl-CoA C-acetyltransferase | 2 Acetyl-CoA <=> Acetoacetyl-CoA + CoA | cytosol | 2.3.1.9 | WP_035911397.1 or WP_035914144.1 or WP_035914206.1 or WP_035914478.1 or WP_035917462.1 | -
HACD1: 3-hydroxyacyl-CoA dehydrogenase (acetoacetyl-CoA) | Acetoacetyl-CoA + H+ + NADH <=> (S)-3-Hydroxybutanoyl-CoA + NAD+ | cytosol | 1.1.1.35 | WP_035911426.1 or WP_035914141.1 | -
HACD1i: 3-hydroxyacyl-CoA dehydrogenase (acetoacetyl-CoA) | (S)-3-Hydroxybutanoyl-CoA + NAD+ => Acetoacetyl-CoA + H+ + NADH | cytosol | 1.1.1.35 | WP_035913447.1 or WP_035914141.1 | -
KAT1: 3-ketoacyl-CoA thiolase | Acetoacetyl-CoA + CoA => 2 Acetyl-CoA | cytosol | 2.3.1.9 | WP_035914206.1 | -
ACACT2r: Acetyl-CoA C-acyltransferase (butanoyl-CoA) (r) | Acetyl-CoA + Butanoyl-CoA <=> 3-Oxohexanoyl-CoA + CoA | cytosol | 2.3.1.9 | WP_035914144.1 or WP_035914206.1 or WP_035914478.1 or WP_035917462.1 | -
HACD2: 3-hydroxyacyl-CoA dehydrogenase (3-oxohexanoyl-CoA) | 3-Oxohexanoyl-CoA + H+ + NADH <=> (S)-3-Hydroxyhexanoyl-CoA + NAD+ | cytosol | 1.1.1.35 | WP_035911426.1 or WP_035914141.1 | -
HACD2i: 3-hydroxyacyl-CoA dehydrogenase (3-oxohexanoyl-CoA) | (S)-3-Hydroxyhexanoyl-CoA + NAD+ => 3-Oxohexanoyl-CoA + H+ + NADH | cytosol | 1.1.1.35 | WP_035913447.1 or WP_035914141.1 | -
ACACT3r: Acetyl-CoA C-acyltransferase (hexanoyl-CoA) (r) | Acetyl-CoA + Hexanoyl-CoA (n-C6:0CoA) <=> 3-Oxooctanoyl-CoA + CoA | cytosol | 2.3.1.9 | WP_035914144.1 or WP_035914206.1 or WP_035914478.1 or WP_035917462.1 | -
HACD3: 3-hydroxyacyl-CoA dehydrogenase (3-oxooctanoyl-CoA) | 3-Oxooctanoyl-CoA + H+ + NADH <=> (S)-3-Hydroxyoctanoyl-CoA + NAD+ | cytosol | 1.1.1.35 | WP_035911426.1 or WP_035914141.1 | -
HACD3i: 3-hydroxyacyl-CoA dehydrogenase (3-oxooctanoyl-CoA) | (S)-3-Hydroxyoctanoyl-CoA + NAD+ => 3-Oxooctanoyl-CoA + H+ + NADH | cytosol | 1.1.1.35 | WP_035913447.1 or WP_035914141.1 | -
ACACT4r: Acetyl-CoA C-acyltransferase (octanoyl-CoA) (r) | Acetyl-CoA + Octanoyl-CoA (n-C8:0CoA) <=> 3-Oxodecanoyl-CoA + CoA | cytosol | 2.3.1.9 | WP_035914144.1 or WP_035914206.1 or WP_035914478.1 or WP_035917462.1 | -
HACD4: 3-hydroxyacyl-CoA dehydrogenase (3-oxodecanoyl-CoA) | 3-Oxodecanoyl-CoA + H+ + NADH <=> (S)-3-Hydroxydecanoyl-CoA + NAD+ | cytosol | 1.1.1.35 | WP_035911426.1 or WP_035914141.1 | -
ECOAH4: 3-hydroxyacyl-CoA dehydratase (3-hydroxydecanoyl-CoA) | (S)-3-Hydroxydecanoyl-CoA <=> Trans-Dec-2-enoyl-CoA + H2O | cytosol | 4.2.1.74 | WP_035910923.1 or WP_035914141.1 or WP_035916025.1 or WP_035916417.1 | -
ACOAD4f: Acyl-CoA dehydrogenase (decanoyl-CoA) | Decanoyl-CoA (n-C10:0CoA) + FAD <=> Trans-Dec-2-enoyl-CoA + FADH2 | cytosol | 1.3.99.3 | WP_035913066.1 or WP_035914170.1 or WP_035917025.1 or WP_035918052.1 | -
HACD4i: 3-hydroxyacyl-CoA dehydrogenase (3-oxodecanoyl-CoA) | (S)-3-Hydroxydecanoyl-CoA + NAD+ => 3-Oxodecanoyl-CoA + H+ + NADH | cytosol | 1.1.1.35 | WP_035913447.1 or WP_035914141.1 | -
ACACT6r: Acetyl-CoA C-acyltransferase (dodecanoyl-CoA) (r) | Acetyl-CoA + Dodecanoyl-CoA (n-C12:0CoA) <=> 3-Oxotetradecanoyl-CoA + CoA | cytosol | 2.3.1.9 | WP_035914206.1 or WP_035914478.1 or WP_035917462.1 | -
HACD6: 3-hydroxyacyl-CoA dehydrogenase (3-oxotetradecanoyl-CoA) | 3-Oxotetradecanoyl-CoA + H+ + NADH <=> (S)-3-Hydroxytetradecanoyl-CoA + NAD+ | cytosol | 1.1.1.35 | WP_035911426.1 or WP_035914141.1 | -
HACD6i: 3-hydroxyacyl-CoA dehydrogenase (3-oxotetradecanoyl-CoA) | (S)-3-Hydroxytetradecanoyl-CoA + NAD+ => 3-Oxotetradecanoyl-CoA + H+ + NADH | cytosol | 1.1.1.35 | WP_035913447.1 or WP_035914141.1 | -
ACACT7r: Acetyl-CoA C-acyltransferase (tetradecanoyl-CoA) (r) | Acetyl-CoA + Tetradecanoyl-CoA (n-C14:0CoA) <=> 3-Oxohexadecanoyl-CoA + CoA | cytosol | 2.3.1.9 | WP_035914144.1 or WP_035914206.1 or WP_035914478.1 or WP_035917462.1 | -
HACD7: 3-hydroxyacyl-CoA dehydrogenase (3-oxohexadecanoyl-CoA) | 3-Oxohexadecanoyl-CoA + H+ + NADH <=> (S)-3-Hydroxyhexadecanoyl-CoA + NAD+ | cytosol | 1.1.1.35 | WP_035911426.1 or WP_035914141.1 | -
HACD7i: 3-hydroxyacyl-CoA dehydrogenase (3-oxohexadecanoyl-CoA) | (S)-3-Hydroxyhexadecanoyl-CoA + NAD+ => 3-Oxohexadecanoyl-CoA + H+ + NADH | cytosol | 1.1.1.35 | WP_035913447.1 or WP_035914141.1 | -
ACACT8r: Acetyl-CoA acyltransferase (hexadecanoyl-CoA), (r) | 3-Oxooctadecanoyl-CoA + CoA <=> Acetyl-CoA + Palmitoyl-CoA (n-C16:0CoA) | cytosol | - | WP_035914206.1 or WP_035917462.1 | -
ACCOAC: Acetyl-CoA carboxylase | Acetyl-CoA + ATP + Bicarbonate => ADP + H+ + Malonyl-CoA + Phosphate | cytosol | 6.4.1.2 | WP_035914837.1 and WP_052110106.1 | -
MCOATA: Malonyl-CoA-ACP transacylase | Acyl carrier protein + Malonyl-CoA <=> CoA + Malonyl-[acyl-carrier protein] | cytosol | 2.3.1.86 | WP_035910672.1 | -
C120SN: Fatty acid biosynthesis (n-C12:0) | Acetoacetyl-ACP + 14 H+ + 4 Malonyl-[acyl-carrier protein] + 10 NADPH => 4 Acyl carrier protein + 4 CO2 + Dodecanoyl-ACP (n-C12:0ACP) + 5 H2O + 10 NADP+ | cytosol | - | - | -
ACOATA: Acetyl-CoA ACP transacylase | Acyl carrier protein + Acetyl-CoA <=> Acetyl-ACP + CoA | cytosol | 2.3.1.86 | WP_035910681.1 | -
KAS14: Beta-ketoacyl-ACP synthase | Acetyl-ACP + H+ + Malonyl-[acyl-carrier protein] => Acyl carrier protein + Acetoacetyl-ACP + CO2 | cytosol | 2.3.1.86 | WP_035910681.1 | -
KAS16: 3-hydroxy-myristoyl-ACP synthesis | Dodecanoyl-ACP (n-C12:0ACP) + 2 H+ + Malonyl-[acyl-carrier protein] + NADPH => (R)-3-Hydroxytetradecanoyl-[acyl-carrier protein] + Acyl carrier protein + CO2 + NADP+ | cytosol | - | WP_035910681.1 and WP_035911145.1 | -
KAS15: Beta-ketoacyl-ACP synthase (2) | Acetyl-CoA + H+ + Malonyl-[acyl-carrier protein] => Acetoacetyl-ACP + CO2 + CoA | cytosol | 2.3.1.180 | WP_035910681.1 | -
MACPD: Malonyl-ACP decarboxylase | H+ + Malonyl-[acyl-carrier protein] => Acetyl-ACP + CO2 | cytosol | 4.1.1.87 | WP_035910681.1 | -
ACACT5r: Acetyl-CoA C-acyltransferase (decanoyl-CoA) (r) | 3-Oxododecanoyl-CoA + CoA => Acetyl-CoA + Decanoyl-CoA (n-C10:0CoA) | cytosol | 2.3.1.9 | WP_035914206.1 or WP_035914478.1 or WP_035917462.1 | -
HACD5: 3-hydroxyacyl-CoA dehydrogenase (3-oxododecanoyl-CoA) | 3-Oxododecanoyl-CoA + H+ + NADH <=> (S)-3-Hydroxydodecanoyl-CoA + NAD+ | cytosol | 1.1.1.35 | WP_035911426.1 or WP_035914141.1 | -
HACD5i: 3-hydroxyacyl-CoA dehydrogenase (3-oxododecanoyl-CoA) | (S)-3-Hydroxydodecanoyl-CoA + NAD+ => 3-Oxododecanoyl-CoA + H+ + NADH | cytosol | 1.1.1.35 | WP_035913447.1 or WP_035914141.1 | -
HACD8: 3-hydroxyacyl-CoA dehydrogenase (3-oxooctadecanoyl-CoA), peroxisomal | 3-Oxooctadecanoyl-CoA + H+ + NADH <=> (S)-3-Hydroxyoctadecanoyl-CoA + NAD+ | cytosol | 1.1.1.35 | WP_035911426.1 or WP_035914141.1 | -
HACD8i: 3-hydroxyacyl-CoA dehydrogenase (3-oxooctadecanoyl-CoA) | (S)-3-Hydroxyoctadecanoyl-CoA + NAD+ => 3-Oxooctadecanoyl-CoA + H+ + NADH | cytosol | 1.1.1.35 | WP_035914141.1 | -

Genes: WP_035911397.1, WP_035914144.1, WP_035914206.1, WP_035914478.1, WP_035917462.1, WP_035914837.1, WP_052110106.1, WP_035913066.1, WP_035914170.1, WP_035917025.1, WP_035918052.1, WP_035910681.1, WP_035914141.1, WP_035916025.1, WP_035916417.1, WP_035910923.1, WP_035911426.1, WP_035913447.1, WP_035911145.1, WP_035910672.1